Organism: Pseudomonas asplenii. Proteins placed by automatic annotation (unreviewed entries).

Sub-pathway: isopentenyl diphosphate from 1-deoxy-D-xylulose 5-phosphate
Step 1 of 6: 1-deoxy-D-xylulose-5-phosphate reductoisomerase (EC 1.1.1.267). Genes: dxr (PF66_00558, A0A0N0VKU1), dxr (SAMN05216598_0219, A0A1H1NP04)
  2-C-methyl-D-erythritol 4-phosphate + NADP(+) = 1-deoxy-D-xylulose 5-phosphate + NADPH + H(+) [RHEA:13717]
Step 2 of 6: 2-C-methyl-D-erythritol 4-phosphate cytidylyltransferase (EC 2.7.7.60). Genes: ispD (PF66_00542, A0A0N0E5R3), ispD (SAMN05216598_0203, A0A1H1NMU1)
  2-C-methyl-D-erythritol 4-phosphate + CTP + H(+) = 4-CDP-2-C-methyl-D-erythritol + diphosphate [RHEA:13429]
Step 3 of 6: 4-(cytidine 5'-diphospho)-2-C-methyl-D-erythritol kinase (EC 2.7.1.148). Genes: ispE (PF66_00402, A0A0N0VL47), ispE (SAMN05216598_2398, A0A1H1U712)
  4-CDP-2-C-methyl-D-erythritol + ATP = 4-CDP-2-C-methyl-D-erythritol 2-phosphate + ADP + H(+) [RHEA:18437]
Step 4 of 6: 2-C-methyl-D-erythritol 2,4-cyclodiphosphate synthase (EC 4.6.1.12). Genes: ispF (PF66_00538, A0A0N0VKI9), ispF (SAMN05216598_0199, A0A1H6NBC1)
  4-CDP-2-C-methyl-D-erythritol 2-phosphate = 2-C-methyl-D-erythritol 2,4-cyclic diphosphate + CMP [RHEA:23864]
Step 5 of 6: (E)-4-hydroxy-3-methylbut-2-enyl-diphosphate synthase (flavodoxin) (EC 1.17.7.3). Genes: ispG (PF66_00691, A0A0M9GK76), ispG (SAMN05216598_0340, A0A1H6N8B3)
  (2E)-4-hydroxy-3-methylbut-2-enyl diphosphate + oxidized [flavodoxin] + H2O + 2 H(+) = 2-C-methyl-D-erythritol 2,4-cyclic diphosphate + reduced [flavodoxin] [RHEA:43604]
Step 6 of 6: 4-hydroxy-3-methylbut-2-enyl diphosphate reductase (EC 1.17.7.4). Genes: ispH (PF66_04399, A0A0M9GEM0), ispH (SAMN05216598_0610, A0A1H1PNK5)
  isopentenyl diphosphate + 2 oxidized [2Fe-2S]-[ferredoxin] + H2O = (2E)-4-hydroxy-3-methylbut-2-enyl diphosphate + 2 reduced [2Fe-2S]-[ferredoxin] + 2 H(+) [RHEA:24488]
  dimethylallyl diphosphate + 2 oxidized [2Fe-2S]-[ferredoxin] + H2O = (2E)-4-hydroxy-3-methylbut-2-enyl diphosphate + 2 reduced [2Fe-2S]-[ferredoxin] + 2 H(+) [RHEA:24825]

Pathway: isopentenyl diphosphate biosynthesis via DXP pathway (isoprenoid biosynthesis) in Pseudomonas asplenii.
